# Lysine biosynthesis - Rubellicoccus peritrichatus
KEGG pathway puo00300
Organism: Rubellicoccus peritrichatus (Prokaryotes > Bacteria > Verrucomicrobiota > Rubellicoccus)
Projected from a reference pathway through KEGG orthologs, so not all of it need apply to this organism.
Class: Metabolism > Amino acid metabolism

Lysine biosynthesis, DAP aminotransferase pathway, aspartate => lysine (module M00527, partly present)
Step 1: L-Aspartate => 4-Phospho-L-aspartate. ATP + L-Aspartate <=> ADP + 4-Phospho-L-aspartate (R00480, EC 2.7.2.4). Catalysed by aspartate kinase: RZN69_01745.
Step 2: 4-Phospho-L-aspartate => L-Aspartate 4-semialdehyde. Reaction R02291. No gene is listed for this step.
Step 3: L-Aspartate 4-semialdehyde => (2S,4S)-4-Hydroxy-2,3,4,5-tetrahydrodipicolinate. L-Aspartate 4-semialdehyde + Pyruvate <=> (2S,4S)-4-Hydroxy-2,3,4,5-tetrahydrodipicolinate + H2O (R10147, EC 4.3.3.7). Catalysed by 4-hydroxy-tetrahydrodipicolinate synthase: dapA (RZN69_10540).
Step 4: (2S,4S)-4-Hydroxy-2,3,4,5-tetrahydrodipicolinate => 2,3,4,5-Tetrahydrodipicolinate. 2,3,4,5-Tetrahydrodipicolinate + NAD+ + H2O <=> (2S,4S)-4-Hydroxy-2,3,4,5-tetrahydrodipicolinate + NADH + H+ (R04198, EC 1.17.1.8). Catalysed by 4-hydroxy-tetrahydrodipicolinate reductase: dapB (RZN69_10535). Alternatively: 2,3,4,5-Tetrahydrodipicolinate + NADP+ + H2O <=> (2S,4S)-4-Hydroxy-2,3,4,5-tetrahydrodipicolinate + NADPH + H+ (R04199, EC 1.17.1.8). Catalysed by 4-hydroxy-tetrahydrodipicolinate reductase: dapB.
Step 5: 2,3,4,5-Tetrahydrodipicolinate <=> LL-2,6-Diaminoheptanedioate. LL-2,6-Diaminoheptanedioate + 2-Oxoglutarate <=> 2,3,4,5-Tetrahydrodipicolinate + L-Glutamate + H2O (R07613, EC 2.6.1.83). Catalysed by LL-diaminopimelate aminotransferase: RZN69_06785.
Step 6: LL-2,6-Diaminoheptanedioate <=> meso-2,6-Diaminoheptanedioate (R02735, EC 5.1.1.7). Catalysed by diaminopimelate epimerase: dapF (RZN69_04305).
Step 7: meso-2,6-Diaminoheptanedioate => L-Lysine. meso-2,6-Diaminoheptanedioate <=> L-Lysine + CO2 (R00451, EC 4.1.1.20). Catalysed by diaminopimelate decarboxylase: RZN69_04930.

Further reactions
- 2-Oxoadipate <=> L-2-Aminoadipate. L-2-Aminoadipate + 2-Oxoglutarate <=> 2-Oxoadipate + L-Glutamate (R01939, EC 2.6.1.39). Catalysed by 2-aminoadipate transaminase: RZN69_20720.
- N-Succinyl-2-L-amino-6-oxoheptanedioate <=> N-Succinyl-LL-2,6-diaminoheptanedioate. N-Succinyl-LL-2,6-diaminoheptanedioate + 2-Oxoglutarate <=> N-Succinyl-2-L-amino-6-oxoheptanedioate + L-Glutamate (R04475, EC 2.6.1.17). Catalysed by acetylornithine/N-succinyldiaminopimelate aminotransferase: RZN69_03225.
- meso-2,6-Diaminoheptanedioate => UDP-N-acetylmuramoyl-L-alanyl-gamma-D-glutamyl-meso-2,6-diaminopimelate. ATP + UDP-N-acetylmuramoyl-L-alanyl-D-glutamate + meso-2,6-Diaminoheptanedioate <=> ADP + Orthophosphate + UDP-N-acetylmuramoyl-L-alanyl-gamma-D-glutamyl-meso-2,6-diaminopimelate (R02788, EC 6.3.2.13). Catalysed by UDP-N-acetylmuramoyl-L-alanyl-D-glutamate--2,6-diaminopimelate ligase: RZN69_10650.
- UDP-N-acetylmuramoyl-L-alanyl-gamma-D-glutamyl-meso-2,6-diaminopimelate => UDP-N-acetylmuramoyl-L-alanyl-D-glutamyl-6-carboxy-L-lysyl-D-alanyl-D-alanine. ATP + UDP-N-acetylmuramoyl-L-alanyl-gamma-D-glutamyl-meso-2,6-diaminopimelate + D-Alanyl-D-alanine <=> ADP + Orthophosphate + UDP-N-acetylmuramoyl-L-alanyl-D-glutamyl-6-carboxy-L-lysyl-D-alanyl-D-alanine (R04617, EC 6.3.2.10). Catalysed by UDP-N-acetylmuramoyl-tripeptide--D-alanyl-D-alanine ligase: murF (RZN69_10655).
- L-Homoserine <=> L-Aspartate 4-semialdehyde. L-Homoserine + NAD+ <=> L-Aspartate 4-semialdehyde + NADH + H+ (R01773, EC 1.1.1.3). Catalysed by homoserine dehydrogenase: RZN69_01740.
- L-Homoserine <=> L-Aspartate 4-semialdehyde. L-Homoserine + NADP+ <=> L-Aspartate 4-semialdehyde + NADPH + H+ (R01775, EC 1.1.1.3). Catalysed by homoserine dehydrogenase: RZN69_01740.

Compounds on the reference map, across all species
Acetyl-CoA; 2-Oxoglutarate; L-Lysine; L-Aspartate; L-Homoserine; 2-Oxoadipate; L-Aspartate 4-semialdehyde; N6-(L-1,3-Dicarboxypropyl)-L-lysine; LL-2,6-Diaminoheptanedioate; meso-2,6-Diaminoheptanedioate; L-2-Aminoadipate; (R)-2-Hydroxybutane-1,2,4-tricarboxylate; 4-Phospho-L-aspartate; L-2-Amino-6-oxoheptanedioate; 2,3,4,5-Tetrahydrodipicolinate; (Z)-But-1-ene-1,2,4-tricarboxylate; L-2-Aminoadipate 6-semialdehyde; N6-Acetyl-LL-2,6-diaminoheptanedioate; N-Succinyl-LL-2,6-diaminoheptanedioate; N-Succinyl-2-L-amino-6-oxoheptanedioate; UDP-N-acetylmuramoyl-L-alanyl-gamma-D-glutamyl-meso-2,6-diaminopimelate; UDP-N-acetylmuramoyl-L-alanyl-D-glutamyl-6-carboxy-L-lysyl-D-alanyl-D-alanine; alpha-Aminoadipoyl-S-acyl enzyme; N-Acetyl-L-2-amino-6-oxopimelate; L-2-Aminoadipate adenylate; Homoisocitrate; L-Pyrrolysine; LysW-gamma-L-alpha-aminoadipate; LysW-gamma-L-alpha-aminoadipyl 6-phosphate; LysW-gamma-L-alpha-aminoadipate 6-semialdehyde; LysW-gamma-L-lysine; (2S,4S)-4-Hydroxy-2,3,4,5-tetrahydrodipicolinate; (2R,3R)-3-Methylornithine; (2R,3R)-3-Methylornithinyl-N6-lysine; (2R,3R)-3-Methylglutamyl-5-semialdehyde-N6-lysine

Related pathways
- Glycolysis / Gluconeogenesis; Citrate cycle (TCA cycle); Alanine, aspartate and glutamate metabolism; Glycine, serine and threonine metabolism; Lysine degradation; Peptidoglycan biosynthesis; Pyruvate metabolism
